# Solute transport > channels > CorA family > metal cation transporter (CorA)

Organism: Erigeron canadensis
Source: MapMan bin assignment (PLAZA 5.0)

Genes assigned to this bin (4):
ECA236G3860, ECA234G3445, ECA232G3556, ECA234G1186

Identifier: 24.3.3.2
Parent bin: Solute transport > channels > CorA family
